# Other types of O-glycan biosynthesis - Nocardioides dokdonensis
KEGG pathway ndk00514
Organism: Nocardioides dokdonensis (Prokaryotes > Bacteria > Actinomycetota > Nocardioides)
The steps and any description are KEGG's general ones. This genome's genes are matched to them by orthology.
Class: Metabolism > Glycan biosynthesis and metabolism

Reactions
- Dolichyl phosphate D-mannose + [Protein]-L-serine <=> Dolichyl phosphate + G13027 (R07620, EC 2.4.1.109). Catalysed by dolichyl-phosphate-mannose-protein mannosyltransferase: pmt (I601_0548).
